Organism: Flavobacterium araucananum. Proteins placed by automatic annotation (unreviewed entries).

Sub-pathway: CoA from (R)-pantothenate
Step 1 of 5: pantothenate kinase (EC 2.7.1.33). Genes: coaX (B0A64_01595, A0A227PK26)
  (R)-pantothenate + ATP = (R)-4'-phosphopantothenate + ADP + H(+) [RHEA:16373]
Step 3 of 5: phosphopantothenoylcysteine decarboxylase (EC 4.1.1.36); phosphopantothenate--cysteine ligase (CTP) (EC 6.3.2.5). Genes: coaBC (B0A64_22140, A0A227NPE1)
  N-[(R)-4-phosphopantothenoyl]-L-cysteine + H(+) = (R)-4'-phosphopantetheine + CO2 [RHEA:16793]
  (R)-4'-phosphopantothenate + L-cysteine + CTP = N-[(R)-4-phosphopantothenoyl]-L-cysteine + CMP + diphosphate + H(+) [RHEA:19397]
Step 4 of 5: pantetheine-phosphate adenylyltransferase (EC 2.7.7.3). Genes: coaD (B0A64_10920, A0A227P9M4)
  (R)-4'-phosphopantetheine + ATP + H(+) = 3'-dephospho-CoA + diphosphate [RHEA:19801]
Step 5 of 5: dephospho-CoA kinase (EC 2.7.1.24). Genes: coaE (B0A64_22115, A0A227NN55)
  3'-dephospho-CoA + ATP = ADP + CoA + H(+) [RHEA:18245]

Pathway: coenzyme A biosynthesis (cofactor biosynthesis) in Flavobacterium araucananum.
